7,8-dihydroneopterin triphosphate biosynthesis in Caldisericum exile AZM16c01

Class: Cofactor biosynthesis. Proteins placed by automatic annotation (unreviewed entries).

Sub-pathway: 7,8-dihydroneopterin triphosphate from GTP
Step 1 of 1: GTP cyclohydrolase I (EC 3.5.4.16). Genes: folE2 (CSE_08160, A0A7U6GEJ3)
  GTP + H2O = 7,8-dihydroneopterin 3'-triphosphate + formate + H(+) [RHEA:17473]
